Organism: Micromonospora eburnea. Proteins placed by automatic annotation (unreviewed entries).

Sub-pathway: malonyl-CoA from acetyl-CoA
Step 1 of 1: acetyl-CoA carboxytransferase (EC 2.1.3.15). Genes: accD (GA0070604_2517, A0A1C6UDX6)
  N(6)-carboxybiotinyl-L-lysyl-[protein] + acetyl-CoA = N(6)-biotinyl-L-lysyl-[protein] + malonyl-CoA [RHEA:54728]

Pathway: malonyl-CoA biosynthesis (lipid metabolism) in Micromonospora eburnea.
